cholesterol biosynthesis I

Organism: Oryza sativa japonica Nipponbare
Source: RiceCyc 3.0 (computationally predicted pathway/genome database)

Reactions in order:
1. 2 trans, trans-farnesyl diphosphate => presqualene diphosphate + diphosphate (EC 2.5.1.21; 2.5.1.21-RXN)
   enzyme: farnesyl-diphosphate farnesyltransferase, encoded by LOC_Os07g10130.1 (LOC_OS07G10130.1), LOC_Os03g59040.1 (LOC_OS03G59040.1)
2. presqualene diphosphate + NAD(P)H => squalene + NAD(P)+ + diphosphate (EC 2.5.1.21; RXN66-281)
   enzyme: farnesyl-diphosphate farnesyltransferase, encoded by LOC_Os07g10130.1 (LOC_OS07G10130.1), LOC_Os03g59040.1 (LOC_OS03G59040.1)
3. squalene + NADPH + O2 => (S)-2,3-Epoxysqualene + NADP+ + H2O (EC 1.14.99.7; RXN66-282)
   no enzyme is linked to this step in the database
4. (S)-2,3-Epoxysqualene => lanosterol (EC 5.4.99.7; LANOSTEROL-SYNTHASE-RXN)
   no enzyme is linked to this step in the database
5. lanosterol + NADPH + O2 => 4,4-dimethyl-14α-hydroxymethyl-5α-cholesta-8,24-dien-3β-ol + NADP+ + H2O (EC 1.14.13.70; RXN66-303)
   no enzyme is linked to this step in the database
6. 4,4-dimethyl-14α-hydroxymethyl-5α-cholesta-8,24-dien-3β-ol + NADPH + O2 => 4,4-dimethyl-14α-formyl-5α-cholesta-8,24-dien-3β-ol + NADP+ + 2 H2O (EC 1.14.13.70; RXN66-304)
   no enzyme is linked to this step in the database
7. 4,4-dimethyl-14α-formyl-5α-cholesta-8,24-dien-3β-ol + NADPH + O2 => 4,4-dimethyl-5-α-cholesta-8,14,24-trien-3-β-ol + NADP+ + H2O + formate (EC 1.14.13.70; RXN66-305)
   no enzyme is linked to this step in the database
8. 4,4-dimethyl-5-α-cholesta-8,14,24-trien-3-β-ol + NADPH => 4,4-dimethyl-5α-cholesta-8,24-dien-3-β-ol + NADP+ (EC 1.3.1.70; RXN66-306)
   no enzyme is linked to this step in the database
9. 4,4-dimethyl-5α-cholesta-8,24-dien-3-β-ol + NAD(P)H + O2 => 4α-hydroxymethyl-4β-methyl-5α-cholesta-8,24-dien-3β-ol + NAD(P)+ + H2O (EC 1.14.13.72; RXN66-310)
   enzyme: C-4 methyl sterol oxidase, encoded by LOC_Os11g48020.1 (LOC_OS11G48020.1), LOC_Os07g01150.1 (LOC_OS07G01150.1)
10. 4α-hydroxymethyl-4β-methyl-5α-cholesta-8,24-dien-3β-ol + NAD(P)H + O2 => 4α-formyl-4β-methyl-5α-cholesta-8,24-dien-3β-ol + NAD(P)+ + 2 H2O (EC 1.14.13.72; RXN66-311)
   enzyme: C-4 methyl sterol oxidase, encoded by LOC_Os11g48020.1 (LOC_OS11G48020.1), LOC_Os07g01150.1 (LOC_OS07G01150.1)
11. 4α-formyl-4β-methyl-5α-cholesta-8,24-dien-3β-ol + NAD(P)H + O2 => 4α-carboxy-4β-methyl-5α-cholesta-8,24-dien-3β-ol + NAD(P)+ + H2O (EC 1.14.13.72; RXN66-312)
   enzyme: C-4 methyl sterol oxidase, encoded by LOC_Os11g48020.1 (LOC_OS11G48020.1), LOC_Os07g01150.1 (LOC_OS07G01150.1)
12. 4α-carboxy-4β-methyl-5α-cholesta-8,24-dien-3β-ol + NAD(P)+ => 4α-methyl-5α-cholesta-8,24-dien-3-one + NAD(P)H + CO2 (EC 1.1.1.170; RXN66-313)
   no enzyme is linked to this step in the database
13. 4α-methyl-5α-cholesta-8,24-dien-3-one + NADPH => 4-α-methyl zymosterol + NADP+ (EC 1.1.1.270; RXN66-314)
   no enzyme is linked to this step in the database
14. 4-α-methyl zymosterol + NAD(P)H + O2 => 4α-hydroxymethyl-5α-cholesta-8,24-dien-3β-ol + NAD(P)+ + H2O (EC 1.14.13.72; RXN66-315)
   enzyme: C-4 methyl sterol oxidase, encoded by LOC_Os11g48020.1 (LOC_OS11G48020.1), LOC_Os07g01150.1 (LOC_OS07G01150.1)
15. 4α-hydroxymethyl-5α-cholesta-8,24-dien-3β-ol + NAD(P)H + O2 => 4α-formyl-5α-cholesta-8,24-dien-3β-ol + NAD(P)+ + 2 H2O (EC 1.14.13.72; RXN66-316)
   enzyme: C-4 methyl sterol oxidase, encoded by LOC_Os11g48020.1 (LOC_OS11G48020.1), LOC_Os07g01150.1 (LOC_OS07G01150.1)
16. 4α-formyl-5α-cholesta-8,24-dien-3β-ol + NAD(P)H + O2 => 4α-carboxy-5α-cholesta-8,24-dien-3β-ol + NAD(P)+ + H2O (EC 1.14.13.72; RXN66-317)
   enzyme: C-4 methyl sterol oxidase, encoded by LOC_Os11g48020.1 (LOC_OS11G48020.1), LOC_Os07g01150.1 (LOC_OS07G01150.1)
17. 4α-carboxy-5α-cholesta-8,24-dien-3β-ol + NAD(P)+ => 5α-cholesta-8,24-dien-3-one + NAD(P)H + CO2 (EC 1.1.1.170; RXN66-318)
   no enzyme is linked to this step in the database
18. 5α-cholesta-8,24-dien-3-one + NADPH => zymosterol + NADP+ (EC 1.1.1.270; RXN66-319)
   no enzyme is linked to this step in the database
19. zymosterol => 5α-cholesta-7,24-dien-3β-ol (EC 5.3.3.5; RXN66-320)
   enzyme: 3-beta-hydroxysteroid-delta-isomerase, putative, expressed, encoded by LOC_Os01g01369.1 (LOC_OS01G01369.1)
20. 5α-cholesta-7,24-dien-3β-ol + NADPH => lathosterol + NADP+ (EC 1.3.1.72; RXN66-321)
   no enzyme is linked to this step in the database
21. lathosterol + NAD(P)H + O2 => 7-dehydro-cholesterol + NAD(P)+ + H2O (EC 1.14.21.6; RXN66-322)
   no enzyme is linked to this step in the database
22. 7-dehydro-cholesterol + NADPH => cholesterol + NADP+ (EC 1.3.1.21; RXN66-323)
   no enzyme is linked to this step in the database

Genes (5): LOC_Os07g10130.1, LOC_Os03g59040.1, LOC_Os11g48020.1, LOC_Os07g01150.1, LOC_Os01g01369.1

Identifier: PWY66-341
Pathway class: Sterol Biosynthesis
Linked pathways: 5α-cholesta-7,24-dien-3β-ol -> cholesterol biosynthesis III (via desmosterol); lanosterol -> cholesterol biosynthesis II (via 24,25-dihydrolanosterol); trans, trans-farnesyl diphosphate -> trans,trans-farnesyl diphosphate biosynthesis
Expected taxonomic range: Metazoa
Evidence: computational
